One subsystem of Chlorella Ohadii GEM (fayazsoleymani/c_ohadii_GEM), a genome-scale metabolic model of Chlorella ohadii: 13 reactions and 20 genes.

1. deoxyadenosine deaminase, EC 3.5.4.4
   H2O + H+ + 2'-deoxyadenosine → ammonium + 2'-deoxyinosine  (cytoplasm)
   Genes: KAI7843495.1

2. shikimate kinase, EC 2.7.1.71
   ATP + shikimate → ADP + H+ + shikimate 3-phosphate  (mitochondrion)
   Genes: KAI7842376.1

3. [histone-H3]-lysine-4 N-methyltransferase;histone-lysine N-methyltransferase, EC 2.1.1.354
   Histone-H3-K4 + 3 S-adenosyl-L-methionine → 3 S-adenosyl-L-homocysteine + Histone-H3-K4m3 + 3 H+  (cytoplasm)
   Genes: KAI7840653.1 or KAI7841397.1 or KAI7843621.1

4. UDP reductase, EC 1.17.4.1
   Red-Thioredoxin + UDP → dUDP + Ox-Thioredoxin + H2O  (cytoplasm)
   Genes: KAI7841796.1 or KAI7846233.1 or KAI7846232.1 or KAI7836306.1

5. reticuline oxidase;(S)-reticuline oxidase, EC 1.21.3.3
   oxygen + (S)-reticuline → hydrogen peroxide + (S)-scoulerine + H+  (cytoplasm)
   Genes: KAI7835327.1

6. glycoprotein endo-alpha-1,2-mannosidase, EC 3.2.1.130
   H2O + GlcMan9GlcNAc2-proteins → D-glucosyl-alpha(1rarr3)- alpha-D-mannose + Man8-GlcNAc2-protein-A123B12  (cytoplasm)
   Genes: KAI7837064.1

7. 3-dehydroquinate synthase, EC 4.2.3.4
   3-deoxy-D-arabino-heptulosonate 7-phosphate → phosphate + 3-dehydroquinate  (chloroplast)
   Genes: KAI7844906.1

8. 3'-phosphoadenylyl-sulfate:alcohol sulfotransferase, EC 2.8.2.2
   3'-phosphoadenylyl-sulfate + Alcohols → Organo-Sulfates + H+ + adenosine 3',5'-bisphosphate  (endoplasmicReticulum)
   Genes: KAI7841289.1

9. glycerol-3-phosphate dehydrogenase_mitochondrion, EC 1.1.1.94
   H+ + NADH-P-OR-NOP + glycerone phosphate → NAD-P-OR-NOP + sn-glycerol 3-phosphate  (mitochondrion)
   Genes: KAI7838019.1 or KAI7837256.1

10. alpha-glucosidase_endoplasmicReticulum, EC 3.2.1.20
   H2O + MALTOSE → 2 Glucopyranose  (endoplasmicReticulum)
   Genes: KAI7835549.1 or KAI7837976.1 or KAI7842556.1

11. triosephosphate isomerase;D-glyceraldehyde-3-phosphate aldose-ketose-isomerase;triose phosphate isomerase;triose-phosphate isomerase_cytoplasm
   D-glyceraldehyde 3-phosphate → glycerone phosphate  (cytoplasm)
   Genes: KAI7844482.1 or KAI7844483.1

12. tRXN_HISTIDINOL_ch_mi
   histidinol [chloroplast] → histidinol [mitochondrion]

13. tRXN_Pi_ex_mi
   phosphate [extracellular] → phosphate [mitochondrion]

Genes: KAI7843495.1, KAI7842376.1, KAI7840653.1, KAI7841397.1, KAI7843621.1, KAI7841796.1, KAI7846233.1, KAI7846232.1, KAI7836306.1, KAI7835327.1, KAI7837064.1, KAI7844906.1, KAI7841289.1, KAI7838019.1, KAI7837256.1, KAI7835549.1, KAI7837976.1, KAI7842556.1, KAI7844482.1, KAI7844483.1

Subsystem: gluconeogenesis I